MapMan bin: Cellular respiration > oxidative phosphorylation > cytochrome c > CCM cytochrome c maturation system (system I) > apocytochrome-heme assembly complex > component CcmFn
Species: Chenopodium quinoa
Database: MapMan bin assignment (PLAZA 5.0)
Identifier: 2.4.4.2.3.2
Parent bin: Cellular respiration > oxidative phosphorylation > cytochrome c > CCM cytochrome c maturation system (system I) > apocytochrome-heme assembly complex

Genes assigned to this bin (2):
- AUR62033936
- AUR62042333
